Organism: Microbotryum saponariae. Proteins placed by automatic annotation (unreviewed entries).

Sub-pathway: lanosterol from farnesyl diphosphate
Step 1 of 3: squalene synthase (EC 2.5.1.21). Genes: BZ3500_MVSOF-1268-A1-R1_CHR1-3G01900 (A0A2X0KD47)
  2 (2E,6E)-farnesyl diphosphate + NADPH + H(+) = squalene + 2 diphosphate + NADP(+) [RHEA:32295]
  2 (2E,6E)-farnesyl diphosphate + NADH + H(+) = squalene + 2 diphosphate + NAD(+) [RHEA:32299]
Step 2 of 3: squalene monooxygenase (EC 1.14.14.17). Genes: BZ3500_MVSOF-1268-A1-R1_CHR8-2G10203 (A0A2X0MV24)
  squalene + reduced [NADPH--hemoprotein reductase] + O2 = (S)-2,3-epoxysqualene + oxidized [NADPH--hemoprotein reductase] + H2O + H(+) [RHEA:25282]

Pathway: lanosterol biosynthesis (terpene metabolism) in Microbotryum saponariae.
